Organism: Prunus avium

Inferred computationally, by protein orthology, from the curated rice pathway; names of forms and residue numbers follow that pathway's proteins.

Steps (the source gives no order; links and order are inferred where one step's product is used by another):

Step 1: SnRK2 + ATP => phospho-SnRK2 + ADP
Inputs: ATP + Homologues of SnRK2-like
Outputs: ADP + Homologues of phospho-SnRK2 like
Takes place in: cytosol
Catalysed by: Homologues of SnRK2-like, protein kinase activity
Where:
  Homologues of SnRK2-like = any of Pav_sc0001242.1_g120.1.mk, Pav_sc0000908.1_g140.1.mk
  Homologues of phospho-SnRK2 like = any of phospho-Pav_sc0001242.1_g120.1.mk, phospho-Pav_sc0000908.1_g140.1.mk
  phospho-Pav_sc0001242.1_g120.1.mk: with phosphorylated residue
  phospho-Pav_sc0000908.1_g140.1.mk: with phosphorylated residue
Followed by: step 3

Step 2: CPK6-like + 6 Ca++ -> activated CPK6-like
Inputs: 4 Ca2+ + LOC110754715
Outputs: Activated CPK6 like
Takes place in: cytosol
Negative regulators: PP2C
Where:
  Activated CPK6 like = complex of 4 Ca2+, LOC110754715
  PP2C = any of Homologues of PP2C-30, Homologues of PP2C-like
  Homologues of PP2C-30 = any of HAI1, LOC110756646
  Homologues of PP2C-like = any of Pav_sc0000689.1_g440.1.mk, LOC110765112, ABI2
Followed by: step 3

Step 3: SLAC1-like + ATP => phospho-SLAC1-like + ATP
Inputs: ATP [cytosol] + OZS1 [plasma membrane]
Outputs: ADP [cytosol] + phospho-Pav_sc0002862.1_g190.1.mk (OZS1) [plasma membrane]
Catalysed by: Homologues of phospho-SnRK2 like [cytosol], protein kinase activity
Positive regulators: Activated CPK6 like [cytosol]
Where:
  phospho-Pav_sc0002862.1_g190.1.mk (OZS1): with phosphorylated residue

Step 4: PP2C and SAPK8 form an PP2C:SAPK8 complex
Inputs: PP2C + Homologues of SnRK2-like
Outputs: PP2C:SnRK2 heterodimer
Takes place in: cytosol
Where:
  PP2C:SnRK2 heterodimer = complex of PP2C, Homologues of SnRK2-like

Step 5: KAT1-like + ATP -> phospho-KAT1-like + ADP
Inputs: Pav_sc0003135.1_g690.1.mk [plasma membrane] + ATP [cytosol]
Outputs: ADP [cytosol] + phospho-Pav_sc0003135.1_g690.1.mk [plasma membrane]
Where:
  phospho-Pav_sc0003135.1_g690.1.mk: with phosphorylated residue

Participating genes (10): ABI2, HAI1, LOC110754715, LOC110756646, LOC110765112, OZS1, Pav_sc0000689.1_g440.1.mk, Pav_sc0000908.1_g140.1.mk, Pav_sc0001242.1_g120.1.mk, Pav_sc0003135.1_g690.1.mk

Pathway: Abscisic acid (ABA) mediated signaling
Plant Reactome R-PAV-3899351; GO: abscisic acid-activated signaling pathway (GO:0009738)

Part of: ABA biosynthesis and mediated signaling; Response to Drought; HSFA7/ HSFA6B-regulatory network-induced by drought and ABA.; Response to salinity